A KEGG organism pathway
Organism: Kaistella faecalis (Prokaryotes > Bacteria > Bacteroidota > Kaistella)
Genes are placed on KEGG's reference pathway by orthology. The organism may not use every step.

Reactions:
* Succinate + Quinone => Fumarate + Hydroquinone. Quinone + Succinate <=> Hydroquinone + Fumarate (R02164, EC 1.3.5.1). Catalysed by succinate dehydrogenase flavoprotein subunit: LL667_04830; succinate dehydrogenase iron-sulfur subunit: LL667_04825; succinate dehydrogenase cytochrome b subunit: LL667_04835.
* Ubiquinone + NADH + H+ => Ubiquinol + NAD+. Ubiquinone + NADH + H+ + 4 H+ <=> Ubiquinol + NAD+ + 4 H+ (R11945, EC 7.1.1.2). Catalysed by NADH-quinone oxidoreductase subunit A: LL667_02820; NADH-quinone oxidoreductase subunit B: LL667_02825; NADH-quinone oxidoreductase subunit C: LL667_02830; NADH-quinone oxidoreductase subunit D: LL667_02835; NADH-quinone oxidoreductase subunit E: LL667_02840; NADH-quinone oxidoreductase subunit F: nuoF (LL667_02845); NADH-quinone oxidoreductase subunit G: LL667_02855; NADH-quinone oxidoreductase subunit H: nuoH (LL667_02860); NADH-quinone oxidoreductase subunit I: LL667_02865; NADH-quinone oxidoreductase subunit J: LL667_02870; NADH-quinone oxidoreductase subunit K: nuoK (LL667_02875); NADH-quinone oxidoreductase subunit L: nuoL (LL667_02880); NADH-quinone oxidoreductase subunit M: LL667_02885.

Other genes on the map:
* LL667_09425: NAD(P)/FAD-dependent oxidoreductase [K03885; EC 1.6.5.9]
* ccoN (LL667_07790): cytochrome-c oxidase, cbb3-type subunit I [K15862; EC 7.1.1.9]
* LL667_07795: cbb3-type cytochrome c oxidase subunit 3 [K00407]
* LL667_07800: c-type cytochrome [K00406]
* LL667_03975: c-type cytochrome [K08738]
* atpA (LL667_11105): F0F1 ATP synthase subunit alpha [K02111; EC 7.1.2.2, 7.2.2.1]
* atpD (LL667_00690): F0F1 ATP synthase subunit beta [K02112; EC 7.1.2.2, 7.2.2.1]
* atpG (LL667_11110): ATP synthase F1 subunit gamma [K02115]
* atpH (LL667_11100): ATP synthase F1 subunit delta [K02113]
* LL667_00695: F0F1 ATP synthase subunit epsilon [K02114]
* atpB (LL667_11085): F0F1 ATP synthase subunit A [K02108]
* atpF (LL667_11095): F0F1 ATP synthase subunit B [K02109]
* atpE (LL667_11090): ATP synthase F0 subunit C [K02110]
* LL667_01180: inorganic pyrophosphatase [K01507; EC 3.6.1.1]
* ppk1 (LL667_04030): polyphosphate kinase 1 [K00937; EC 2.7.4.1]

The pathway described above: Oxidative phosphorylation - Kaistella faecalis
KEGG pathway cfae00190
Class: Metabolism > Energy metabolism

Modules complete in this genome:
* Cytochrome c oxidase, cbb3-type (M00156)
* F-type ATPase, prokaryotes and chloroplasts (M00157)
